A KEGG organism pathway
Organism: Methanosarcina siciliae C2J (Prokaryotes > Archaea > Methanobacteriota > Methanosarcina)
Genes are placed on KEGG's reference pathway by orthology. The organism may not use every step.

[Reaction sequence 1]
1) Acetyl-CoA <=> Acetyl phosphate. Acetyl-CoA + Orthophosphate <=> CoA + Acetyl phosphate (R00230, EC 2.3.1.8). Catalysed by phosphate acetyltransferase: MSSAC_3194.
2) Acetyl phosphate <=> Acetate. ATP + Acetate <=> ADP + Acetyl phosphate (R00315, EC 2.7.2.1). Catalysed by acetate kinase: MSSAC_3193.

[Further reactions]
* L-Cysteate => Taurine. L-Cysteate <=> Taurine + CO2 (R01682, EC 4.1.1.15). Catalysed by glutamate decarboxylase: MSSAC_2218.
* L-Alanine <=> Pyruvate. L-Alanine + NAD+ + H2O <=> Pyruvate + Ammonia + NADH + H+ (R00396, EC 1.4.1.1). Catalysed by alanine dehydrogenase: MSSAC_1765.
* 3-Sulfino-L-alanine => Hypotaurine. 3-Sulfino-L-alanine <=> Hypotaurine + CO2 (R02466, EC 4.1.1.15). Catalysed by glutamate decarboxylase: MSSAC_2218.

This pathway is Taurine and hypotaurine metabolism - Methanosarcina siciliae C2J.
KEGG pathway msj00430
Class: Metabolism > Metabolism of other amino acids

[Modules complete in this genome]
* Phosphate acetyltransferase-acetate kinase pathway, acetyl-CoA => acetate (M00579)
